Organism: Selaginella moellendorffii
Source: MapMan bin assignment (PLAZA 5.0)

Genes assigned to this bin (1):
- SMO147G0187

MapMan bin: Protein translocation > peroxisome > PEX19 insertion system > PEX3-recruiting component PEX16
Identifier: 23.4.2.3
Parent bin: Protein translocation > peroxisome > PEX19 insertion system
